Pathway: Ribosome - Vreelandella venusta MA-ZP17-13
KEGG pathway hvn03010
Organism: Vreelandella venusta MA-ZP17-13 (Prokaryotes > Bacteria > other Gammaproteobacteria > Vreelandella)
Projected from a reference pathway through KEGG orthologs, so not all of it need apply to this organism.
Class: Genetic Information Processing > Translation

Genes
- EI420_00190: 16S ribosomal RNA [K01977]
- EI420_00345: 16S ribosomal RNA [K01977]
- EI420_01795: 16S ribosomal RNA [K01977]
- EI420_06815: 16S ribosomal RNA [K01977]
- EI420_08775: 16S ribosomal RNA [K01977]
- EI420_17060: 16S ribosomal RNA [K01977]
- EI420_00195: 23S ribosomal RNA [K01980]
- EI420_00360: 23S ribosomal RNA [K01980]
- EI420_01800: 23S ribosomal RNA [K01980]
- EI420_06820: 23S ribosomal RNA [K01980]
- EI420_08790: 23S ribosomal RNA [K01980]
- EI420_17055: 23S ribosomal RNA [K01980]
- rrf (EI420_00200): 5S ribosomal RNA [K01985]
- rrf (EI420_00365): 5S ribosomal RNA [K01985]
- rrf (EI420_01805): 5S ribosomal RNA [K01985]
- rrf (EI420_06825): 5S ribosomal RNA [K01985]
- rrf (EI420_08795): 5S ribosomal RNA [K01985]
- rrf (EI420_17050): 5S ribosomal RNA [K01985]
- EI420_10105: 30S ribosomal protein S1 [K02945]
- rpsB (EI420_02530): 30S ribosomal protein S2 [K02967]
- EI420_00940: 30S ribosomal protein S3 [K02982]
- EI420_01030: 30S ribosomal protein S4 [K02986]
- EI420_00995: 30S ribosomal protein S5 [K02988]
- EI420_14200: 30S ribosomal protein S6 [K02990]
- EI420_00890: 30S ribosomal protein S7 [K02992]
- EI420_00980: 30S ribosomal protein S8 [K02994]
- EI420_12055: 30S ribosomal protein S9 [K02996]
- EI420_00905: 30S ribosomal protein S10 [K02946]
- EI420_01025: 30S ribosomal protein S11 [K02948]
- EI420_00885: 30S ribosomal protein S12 [K02950]
- EI420_01020: 30S ribosomal protein S13 [K02952]
- EI420_00975: 30S ribosomal protein S14 [K02954]
- EI420_01675: 30S ribosomal protein S15 [K02956]
- EI420_02250: 30S ribosomal protein S16 [K02959]
- rpsQ (EI420_00955): 30S ribosomal protein S17 [K02961]
- rpsR (EI420_14195): 30S ribosomal protein S18 [K02963]
- EI420_00930: 30S ribosomal protein S19 [K02965]
- EI420_17205: 30S ribosomal protein S20 [K02968]
- EI420_15535: 30S ribosomal protein S21 [K02970]
- EI420_00860: 50S ribosomal protein L1 [K02863]
- EI420_00925: 50S ribosomal protein L2 [K02886]
- EI420_00910: 50S ribosomal protein L3 [K02906]
- EI420_00915: 50S ribosomal protein L4 [K02926]
- EI420_00970: 50S ribosomal protein L5 [K02931]
- EI420_00985: 50S ribosomal protein L6 [K02933]
- EI420_14185: 50S ribosomal protein L9 [K02939]
- EI420_00865: 50S ribosomal protein L10 [K02864]
- rplK (EI420_00855): 50S ribosomal protein L11 [K02867]
- EI420_00870: 50S ribosomal protein L7/L12 [K02935]
- EI420_12060: 50S ribosomal protein L13 [K02871]
- EI420_00960: 50S ribosomal protein L14 [K02874]
- EI420_01005: 50S ribosomal protein L15 [K02876]
- EI420_00945: 50S ribosomal protein L16 [K02878]
- rplQ (EI420_01040): 50S ribosomal protein L17 [K02879]
- EI420_00990: 50S ribosomal protein L18 [K02881]
- EI420_02265: 50S ribosomal protein L19 [K02884]
- EI420_08910: 50S ribosomal protein L20 [K02887]
- rplU (EI420_01345): 50S ribosomal protein L21 [K02888]
- EI420_00935: 50S ribosomal protein L22 [K02890]
- EI420_00920: 50S ribosomal protein L23 [K02892]
- EI420_00965: 50S ribosomal protein L24 [K02895]
- EI420_06205: 50S ribosomal protein L25/general stress protein Ctc [K02897]
- EI420_01350: 50S ribosomal protein L27 [K02899]
- EI420_02455: 50S ribosomal protein L28 [K02902]
- EI420_00950: 50S ribosomal protein L29 [K02904]
- EI420_01000: 50S ribosomal protein L30 [K02907]
- EI420_04165: type
- EI420_16600: 50S ribosomal protein L31 [K02909]
- EI420_11805: 50S ribosomal protein L32 [K02911]
- rpmG (EI420_02460): 50S ribosomal protein L33 [K02913]
- EI420_20375: 50S ribosomal protein L34 [K02914]
- EI420_08905: 50S ribosomal protein L35 [K02916]
- EI420_01015: 50S ribosomal protein L36 [K02919]
- EI420_04170: 50S ribosomal protein L36 [K02919]
